Homologous recombination - Chlorobium limicola
KEGG pathway cli03440
Organism: Chlorobium limicola (Prokaryotes > Bacteria > Chlorobiota > Chlorobium)
The steps and any description are KEGG's general ones. This genome's genes are matched to them by orthology.
Class: Genetic Information Processing > Replication and repair

Homologous recombination (HR) is essential for the accurate repair of DNA double-strand breaks (DSBs), potentially lethal lesions. HR takes place in the late S-G2 phase of the cell cycle and involves the generation of a single-stranded region of DNA, followed by strand invasion, formation of a Holliday junction, DNA synthesis using the intact strand as a template, branch migration and resolution. It is investigated that RecA/Rad51 family proteins play a central role. The breast cancer susceptibility protein Brca2 and the RecQ helicase BLM (Bloom syndrome mutated) are tumor suppressors that maintain genome integrity, at least in part, through HR.

## Genes
  Clim_0558: single-stranded-DNA-specific exonuclease RecJ [K07462; EC 3.1.-.-]
  Clim_0148: single-strand binding protein [K03111]
  Clim_2149: single-strand binding protein [K03111]
  Clim_0003: DNA replication and repair protein RecF [K03629]
  Clim_2393: DNA repair protein RecO [K03584]
  Clim_0876: recombination protein RecR [K06187]
  Clim_2133: recA protein [K03553]
  Clim_0473: DNA polymerase I [K02335; EC 2.7.7.7]
  Clim_0321: Holliday junction DNA helicase RuvA [K03550]
  Clim_0616: Holliday junction DNA helicase RuvB [K03551; EC 5.6.2.4]
  Clim_0476: crossover junction endodeoxyribonuclease RuvC [K01159; EC 3.1.21.10]
  Clim_0386: ATP-dependent DNA helicase RecG [K03655; EC 5.6.2.4]
  Clim_2269: putative transcriptional regulator [K03655; EC 5.6.2.4]
  Clim_2462: putative transcriptional regulator [K03655; EC 5.6.2.4]
  Clim_0785: putative transcriptional regulator [K03655; EC 5.6.2.4]
  Clim_1467: putative transcriptional regulator [K03655; EC 5.6.2.4]
  Clim_1359: exodeoxyribonuclease V, beta subunit [K03582; EC 3.1.11.5]
  Clim_1360: exodeoxyribonuclease V, gamma subunit [K03583; EC 3.1.11.5]
  Clim_1358: exodeoxyribonuclease V, alpha subunit [K03581; EC 3.1.11.5]
  Clim_0947: helicase, RecD/TraA family [K03581; EC 3.1.11.5]
  Clim_0812: DNA polymerase III, alpha subunit [K02337; EC 2.7.7.7]
  Clim_0002: DNA polymerase III, beta subunit [K02338; EC 2.7.7.7]
  Clim_2150: DNA polymerase III, delta subunit [K02340; EC 2.7.7.7]
  Clim_1870: DNA-directed DNA polymerase [K02341; EC 2.7.7.7]
  Clim_1265: DNA polymerase III, epsilon subunit [K02342; EC 2.7.7.7]
  Clim_1445: DNA polymerase III, epsilon subunit [K02342; EC 2.7.7.7]
  Clim_1417: primosomal protein N' [K04066; EC 5.6.2.4]
